One subsystem of EMBL GEMs Globicatella sulfidifaciens DSM 15739, a genome-scale metabolic model of Globicatella sulfidifaciens DSM 15739: 6 reactions and 2 genes.
The model file names no subsystems; reactions are grouped by the subsystem or pathway that their identifiers have in BiGG, VMH, KEGG or MetaCyc, so a group may be only a fragment of its pathway.

1. Chorismate mutase, EC 5.4.99.5
   Chorismate -> Prephenate  (cytosol)
   Genes: WP_078755464.1

2. Prephenate dehydratase, EC 4.2.1.91
   H+ + Prephenate -> CO2 + H2O + Phenylpyruvate  (cytosol)
   Genes: WP_078755464.1

3. Phenylalanine transaminase, EC 2.6.1.9
   2-Oxoglutarate + L-Phenylalanine <-> L-Glutamate + Phenylpyruvate  (cytosol)
   Genes: WP_078756446.1

4. Tyrosine transaminase, EC 2.6.1.1, 2.6.1.5, 2.6.1.57
   2-Oxoglutarate + L-Tyrosine <-> 3-(4-Hydroxyphenyl)pyruvate + L-Glutamate  (cytosol)
   Genes: WP_078756446.1

5. Indolepyruvate ferredoxin oxidoreductase (hydroxyphenylpyvurate)
   3-(4-Hydroxyphenyl)pyruvate + Coenzyme A + Ferredoxin (oxidized form 4:2) <-> CO2 + H+ + 4 Hydroxyphenylacetyl CoA C29H42N7O18P3S + Ferredoxin (reduced form 4:2)  (cytosol)

6. Indole 3 pyruvate decarboxylase, EC 4.1.1.74
   H+ + Indolepyruvate <-> CO2 + Indole 3 acetaldehyde  (cytosol)

Genes: WP_078755464.1, WP_078756446.1

Subsystem: Tyrosine, Tryptophan, and Phenylalanine Metabolism